Apelin signaling pathway - Cervus canadensis (wapiti)
KEGG pathway ccad04371
Organism: Cervus canadensis (wapiti) (Eukaryotes > Animals > Mammals > Artiodactyla)
Genes are placed on KEGG's reference pathway by orthology. The organism may not use every step.
Class: Environmental Information Processing > Signal transduction

[Interactions and regulation (reference wiring, genes placed by orthology)]
  The complex of NOTCH3 + JAG1 induces expression of CCND1.
  APLN activates APLNR.
  APLN represses expression of TGFBR1 and SERPINE1.
  APLNR binds GNAI2 group (GNAI2, GNAI3, GNAI1, GNB1, GNB2, GNB3, GNB4, GNB5, GNG2, GNG3, GNG4, GNG5, GNG7, GNG8, GNG10, GNG11, GNG13, GNGT2, 122452408 [GNG5], 122453895 [GNG5]), GNAQ group (GNAQ, GNB1, GNB2, GNB3, GNB4, GNB5, GNG2, GNG3, GNG4, GNG5, GNG7, GNG8, GNG10, GNG11, GNG13, GNGT2, 122452408 [GNG5], 122453895 [GNG5]) and GNA13 group (GNA13, GNB1, GNB2, GNB3, GNB4, GNB5, GNG2, GNG3, GNG4, GNG5, GNG7, GNG8, GNG10, GNG11, GNG13, GNGT2, 122452408 [GNG5], 122453895 [GNG5]).
  APLNR indirectly induces expression of PIK3C3/PIK3R4.
  GNAI2 group activates PIK3CG/PIK3R5/PIK3R6 and PRKCE.
  GNAI2 group inhibits ADCY1 group (ADCY1, ADCY2, ADCY3, ADCY4, ADCY5, ADCY6, ADCY7, ADCY8, ADCY9, ADCY10, 122429837 [ADCY10]).
  PRKCE activates HRAS group (HRAS, KRAS, NRAS, RRAS, RRAS2, MRAS, 122446047 [KRAS], 122438934 [RRAS2]), SLC9A1 and MYLK2 group (MYLK2, MYLK3, MYLK, MYLK4).
  MYLK2 group activates MYL2/MYL3/MYL4 by phosphorylation.
  HRAS group activates RAF1.
  RAF1 activates MAP2K1 group (MAP2K1, 122440231 [MAP2K2], 122440910 [MAP2K2], 122446062 [MAP2K2]) by phosphorylation.
  MAP2K1 group activates MAPK3/MAPK1/122447261 [ERK] by phosphorylation.
  MAPK3/MAPK1/122447261 [ERK] activates RPS6KB2/RPS6KB1 by phosphorylation.
  MAPK3/MAPK1/122447261 [ERK] activates SLC9A1.
  RPS6KB2/RPS6KB1 activates RPS6 group (RPS6, 122439570 [RP-S6e], 122439586 [RP-S6e], 122447131 [RP-S6e], 122421346 [RP-S6e], 122440004 [RP-S6e], 122423142 [RP-S6e], 122433037 [RP-S6e], 122434130 [RP-S6e], 122454463 [RP-S6e], 122425560 [RP-S6e], 122425446 [RP-S6e], 122425744 [RP-S6e], 122453193 [RP-S6e], 122444818 [RP-S6e]).
  ADCY1 group activates 3',5'-Cyclic AMP.
  3',5'-Cyclic AMP activates PRKACA/PRKACB.
  PRKACA/PRKACB activates LIPE by phosphorylation.
  PIK3CG/PIK3R5/PIK3R6 acts indirectly on AKT2/AKT3/AKT1 (phosphorylation).
  AKT2/AKT3/AKT1 activates NOS1/NOS2, MAPK3/MAPK1/122447261 [ERK] and PDE3B by phosphorylation.
  AKT2/AKT3/AKT1 indirectly activates MTOR.
  NOS1/NOS2 activates Nitric oxide.
  MTOR activates RPS6KB2/RPS6KB1 by phosphorylation.
  MAPK3/MAPK1/122447261 [ERK] activates RPS6KB2/RPS6KB1.
  MAPK3/MAPK1/122447261 [ERK] induces expression of EGR1 and JAG1.
  JAG1 binds NOTCH3.
  EGR1 induces expression of SPP1.
  PDE3B inhibits 3',5'-Cyclic AMP.
  GNAQ group activates PRKAA1 group (PRKAA1, PRKAA2, PRKAB1, PRKAB2, PRKAG2, PRKAG3, PRKAG1), HRAS group and PLCB4 group (PLCB4, PLCB1, PLCB3, PLCB2).
  PLCB4 group activates D-myo-Inositol 1,4,5-trisphosphate and Diacylglycerol.
  Diacylglycerol activates PRKCE.
  D-myo-Inositol 1,4,5-trisphosphate activates ITPR1/ITPR2/ITPR3 and RYR1/RYR2/RYR3.
  RYR1/RYR2/RYR3 activates Calcium cation.
  Calcium cation activates CALM3 group (CALM3, CALM2, CALML4, CALML6, CALM1, 122420753 [CALM], 122448900 [CALM], 122448285 [CALM], 122453208 [CALM], 122445547 [CALM]).
  CALM3 group activates MYLK2 group and NOS1/NOS2.
  PRKAA1 group induces expression of PLIN1.
  PRKAA1 group indirectly induces expression of PPARGC1A and KLF2.
  PRKAA1 group indirectly represses expression of SPHK2/SPHK1.
  PPARGC1A induces expression of UCP1, NRF1 and TFAM.
  KLF2 induces expression of NOS1/NOS2.
  SPHK2/SPHK1 activates Sphingosine 1-phosphate.
  PIK3C3/PIK3R4 binds BECN1/BECN2/122428189 [BECN].
  BECN1/BECN2/122428189 [BECN] activates MAP1LC3A/MAP1LC3B/MAP1LC3C.
  GNA13 group indirectly activates CAMK4.
  CAMK4 inhibits HDAC5/HDAC4 by phosphorylation.
  HDAC5/HDAC4 represses expression of MEF2A group (MEF2A, MEF2C, MEF2D, 122440783 [MEF2B]).
  MEF2A group induces expression of KLF2.
  TGFBR1 activates SMAD2/SMAD3.
  SMAD2/SMAD3 binds SMAD4.
  SERPINE1 inhibits PLAT.
  PLAT inhibits Fibrin.
  The complex of SMAD4 + SMAD2/SMAD3 induces expression of SPHK2/SPHK1, ACTA2 and CCN2.
  The complex of SMAD4 + SMAD2/SMAD3 represses expression of CDH1.
  AGTR1 activates SERPINE1.

[Genes]
  ADCY1 (122438514): adenylate cyclase type 1 [K08041; EC 4.6.1.1]
  ADCY2 (122454210): adenylate cyclase type 2 isoform X1 [K08042; EC 4.6.1.1]
  ADCY3 (122441999): adenylate cyclase type 3 [K08043; EC 4.6.1.1]
  ADCY4 (122443147): adenylate cyclase type 4 [K08044; EC 4.6.1.1]
  ADCY5 (122444643): adenylate cyclase type 5 [K08045; EC 4.6.1.1]
  ADCY6 (122427399): adenylate cyclase type 6 isoform X1 [K08046; EC 4.6.1.1]
  ADCY7 (122421548): adenylate cyclase type 7 [K08047; EC 4.6.1.1]
  ADCY8 (122451315): adenylate cyclase type 8 isoform X1 [K08048; EC 4.6.1.1]
  ADCY9 (122432769): adenylate cyclase type 9 isoform X1 [K08049; EC 4.6.1.1]
  122429837: adenylate cyclase type 10-like [K11265; EC 4.6.1.1]
  ADCY10 (122429616): adenylate cyclase type 10 [K11265; EC 4.6.1.1]
  PRKACA (122440547): cAMP-dependent protein kinase catalytic subunit alpha [K04345; EC 2.7.11.11]
  PRKACB (122436774): cAMP-dependent protein kinase catalytic subunit beta isoform X1 [K04345; EC 2.7.11.11]
  LIPE (122420167): hormone-sensitive lipase isoform X1 [K07188; EC 3.1.1.79]
  APLN (122435202): apelin [K05225]
  APLNR (122449822): apelin receptor [K04174]
  GNAI2 (122424468): guanine nucleotide-binding protein G(I) subunit alpha-2 [K04630]
  GNAI3 (122436579): guanine nucleotide-binding protein G(I) subunit alpha-3 [K04630]
  GNAI1 (122438257): guanine nucleotide-binding protein G(I) subunit alpha-1 [K04630]
  GNB1 (122451650): guanine nucleotide-binding protein G(I)/G(S)/G(T) subunit beta-1 [K04536]
  GNB2 (122432849): guanine nucleotide-binding protein G(I)/G(S)/G(T) subunit beta-2 [K04537]
  GNB3 (122423970): guanine nucleotide-binding protein G(I)/G(S)/G(T) subunit beta-3 isoform X1 [K07825]
  GNB4 (122444905): guanine nucleotide-binding protein subunit beta-4 [K04538]
  GNB5 (122443592): guanine nucleotide-binding protein subunit beta-5 [K04539]
  GNG2 (122443483): guanine nucleotide-binding protein G(I)/G(S)/G(O) subunit gamma-2 [K07826]
  GNG3 (122430600): guanine nucleotide-binding protein G(I)/G(S)/G(O) subunit gamma-3 [K04540]
  GNG4 (122446614): guanine nucleotide-binding protein G(I)/G(S)/G(O) subunit gamma-4 [K04541]
  122452408: guanine nucleotide-binding protein G(I)/G(S)/G(O) subunit gamma-5-like [K04542]
  122453895: guanine nucleotide-binding protein G(I)/G(S)/G(O) subunit gamma-5-like [K04542]
  GNG5 (122436768): guanine nucleotide-binding protein G(I)/G(S)/G(O) subunit gamma-5 [K04542]
  GNG7 (122440215): guanine nucleotide-binding protein G(I)/G(S)/G(O) subunit gamma-7 [K04543]
  GNG8 (122421672): guanine nucleotide-binding protein G(I)/G(S)/G(O) subunit gamma-8 isoform X1 [K04544]
  GNG10 (122431738): guanine nucleotide-binding protein G(I)/G(S)/G(O) subunit gamma-10 isoform X1 [K04545]
  GNG11 (122438100): guanine nucleotide-binding protein G(I)/G(S)/G(O) subunit gamma-11 [K04546]
  GNG13 (122432790): guanine nucleotide-binding protein G(I)/G(S)/G(O) subunit gamma-13 isoform X1 [K04547]
  GNGT2 (122443021): guanine nucleotide-binding protein G(I)/G(S)/G(O) subunit gamma-T2 [K04549]
  GNAQ (122453031): guanine nucleotide-binding protein G(q) subunit alpha [K04634]
  PLCB4 (122448381): 1-phosphatidylinositol 4,5-bisphosphate phosphodiesterase beta-4 isoform X1 [K05858; EC 3.1.4.11]
  PLCB1 (122448380): 1-phosphatidylinositol 4,5-bisphosphate phosphodiesterase beta-1 isoform X1 [K05858; EC 3.1.4.11]
  PLCB3 (122430651): 1-phosphatidylinositol 4,5-bisphosphate phosphodiesterase beta-3 isoform X1 [K05858; EC 3.1.4.11]
  PLCB2 (122443383): 1-phosphatidylinositol 4,5-bisphosphate phosphodiesterase beta-2 isoform X1 [K05858; EC 3.1.4.11]
  ITPR1 (122424343): inositol 1,4,5-trisphosphate receptor type 1 isoform X1 [K04958]
  ITPR2 (122423671): inositol 1,4,5-trisphosphate receptor type 2 isoform X1 [K04959]
  ITPR3 (122430147): inositol 1,4,5-trisphosphate receptor type 3 [K04960]
  RYR1 (122420334): ryanodine receptor 1 isoform X1 [K04961]
  RYR2 (122446827): ryanodine receptor 2 [K04962]
  RYR3 (122443334): ryanodine receptor 3 isoform X1 [K04963]
  CALM3 (122420755): calmodulin-3 [K02183]
  122420753: calmodulin-1-like [K02183]
  122448900: calmodulin-2/4-like [K02183]
  122448285: calmodulin-like [K02183]
  CALM2 (122441648): calmodulin-2 [K02183]
  122453208: calmodulin-1-like [K02183]
  CALML4 (122443081): calmodulin-like protein 4 isoform X1 [K02183]
  CALML6 (122451732): LOW QUALITY PROTEIN: calmodulin-like protein 6 [K02183]
  CALM1 (122443955): calmodulin-1 isoform X1 [K02183]
  122445547: calmodulin-1 [K02183]
  NOS1 (122423224): nitric oxide synthase, brain isoform X1 [K13240; EC 1.14.13.39]
  NOS2 (122448629): nitric oxide synthase, inducible isoform X1 [K13241; EC 1.14.13.39]
  PRKCE (122441637): protein kinase C epsilon type isoform X1 [K18050; EC 2.7.11.13]
  SLC9A1 (122426216): sodium/hydrogen exchanger 1 [K05742]
  SLC8A2 (122421593): sodium/calcium exchanger 2 [K05849]
  SLC8A1 (122441603): sodium/calcium exchanger 1 isoform X1 [K05849]
  SLC8A3 (122443804): sodium/calcium exchanger 3 isoform X1 [K05849]
  MYLK2 (122448844): myosin light chain kinase 2, skeletal/cardiac muscle isoform X1 [K00907; EC 2.7.11.18]
  MYLK3 (122421038): myosin light chain kinase 3 isoform X1 [K00907; EC 2.7.11.18]
  MYLK (122444644): myosin light chain kinase, smooth muscle isoform X1 [K00907; EC 2.7.11.18]
  MYLK4 (122429898): myosin light chain kinase family member 4 isoform X1 [K00907; EC 2.7.11.18]
  MYL2 (122423562): myosin regulatory light chain 2, ventricular/cardiac muscle isoform [K10351]
  MYL3 (122424804): myosin light chain 3 [K12749]
  MYL4 (122440007): myosin light chain 4 [K12750]
  HRAS (122430591): GTPase HRas isoform X1 [K02833]
  KRAS (122423876): GTPase KRas isoform X1 [K07827]
  122446047: GTPase KRas [K07827]
  NRAS (122435924): GTPase NRas [K07828]
  RRAS (122421012): ras-related protein R-Ras [K07829]
  RRAS2 (122449591): ras-related protein R-Ras2 [K07830]
  122438934: ras-related protein R-Ras2-like [K07830]
  MRAS (122445280): ras-related protein M-Ras isoform X1 [K07831]
  RAF1 (122425059): RAF proto-oncogene serine/threonine-protein kinase isoform X1 [K04366; EC 2.7.11.1]
  MAP2K1 (122443062): dual specificity mitogen-activated protein kinase kinase 1 isoform X1 [K04368; EC 2.7.12.2]
  122440231: dual specificity mitogen-activated protein kinase kinase 2-like [K04369; EC 2.7.12.2]
  122440910: dual specificity mitogen-activated protein kinase kinase 2-like [K04369; EC 2.7.12.2]
  122446062: LOW QUALITY PROTEIN: dual specificity mitogen-activated protein kinase kinase 2-like [K04369; EC 2.7.12.2]
  122447261: mitogen-activated protein kinase 1-like [K04371; EC 2.7.11.24]
  MAPK3 (122433033): mitogen-activated protein kinase 3 [K04371; EC 2.7.11.24]
  MAPK1 (122455309): mitogen-activated protein kinase 1 [K04371; EC 2.7.11.24]
  RPS6KB2 (122430962): ribosomal protein S6 kinase beta-2 isoform X1 [K04688; EC 2.7.11.1]
  RPS6KB1 (122450141): ribosomal protein S6 kinase beta-1 isoform X1 [K04688; EC 2.7.11.1]
  122439570: 40S ribosomal protein S6-like [K02991]
  122439586: 40S ribosomal protein S6-like isoform X1 [K02991]
  122447131: 40S ribosomal protein S6 [K02991]
  122421346: 40S ribosomal protein S6-like [K02991]
  122440004: 40S ribosomal protein S6 [K02991]
  122423142: 40S ribosomal protein S6-like [K02991]
  122433037: 40S ribosomal protein S6-like [K02991]
  122434130: 40S ribosomal protein S6-like [K02991]
  122454463: 40S ribosomal protein S6-like [K02991]
  122425560: 40S ribosomal protein S6-like [K02991]
  122425446: 40S ribosomal protein S6-like [K02991]
  122425744: 40S ribosomal protein S6 [K02991]
  122453193: 40S ribosomal protein S6-like [K02991]
  RPS6 (122452832): 40S ribosomal protein S6 [K02991]
  122444818: 40S ribosomal protein S6 [K02991]
  PIK3CG (122438308): phosphatidylinositol 4,5-bisphosphate 3-kinase catalytic subunit gamma isoform [K21289; EC 2.7.1.153]
  PIK3R5 (122445310): phosphoinositide 3-kinase regulatory subunit 5 isoform X1 [K21290]
  PIK3R6 (122445331): phosphoinositide 3-kinase regulatory subunit 6 isoform X1 [K21290]
  AKT2 (122420500): RAC-beta serine/threonine-protein kinase [K04456; EC 2.7.11.1]
  AKT3 (122452448): RAC-gamma serine/threonine-protein kinase isoform X1 [K04456; EC 2.7.11.1]
  AKT1 (122455107): RAC-alpha serine/threonine-protein kinase [K04456; EC 2.7.11.1]
  MTOR (122452383): serine/threonine-protein kinase mTOR [K07203; EC 2.7.11.1]
  EGR1 (122439870): early growth response protein 1 [K09203]
  SPP1 (122422253): osteopontin [K06250]
  JAG1 (122448031): protein jagged-1 [K06052]
  NOTCH3 (122440642): neurogenic locus notch homolog protein 3 isoform X1 [K20995]
  CCND1 (122430666): G1/S-specific cyclin-D1 isoform X1 [K04503]
  PDE3B (122449488): cGMP-inhibited 3',5'-cyclic phosphodiesterase B isoform X1 [K13296; EC 3.1.4.17]
  PIK3C3 (122425494): phosphatidylinositol 3-kinase catalytic subunit type 3 [K00914; EC 2.7.1.137]
  PIK3R4 (122445493): phosphoinositide 3-kinase regulatory subunit 4 isoform X1 [K08333; EC 2.7.11.1]
  BECN1 (122441395): beclin-1 isoform X1 [K08334]
  BECN2 (122452489): beclin-2 [K08334]
  122428189: beclin-1-like isoform X1 [K08334]
  MAP1LC3A (122448216): microtubule-associated proteins 1A/1B light chain 3A [K10435]
  MAP1LC3B (122420125): microtubule-associated proteins 1A/1B light chain 3B [K10435]
  MAP1LC3C (122452490): microtubule-associated proteins 1A/1B light chain 3C isoform X1 [K10435]
  PRKAA1 (122454166): 5'-AMP-activated protein kinase catalytic subunit alpha-1 isoform X1 [K07198; EC 2.7.11.31]
  PRKAA2 (122436917): 5'-AMP-activated protein kinase catalytic subunit alpha-2 isoform X1 [K07198; EC 2.7.11.31]
  PRKAB1 (122423371): 5'-AMP-activated protein kinase subunit beta-1 [K07199]
  PRKAB2 (122435126): 5'-AMP-activated protein kinase subunit beta-2 isoform X1 [K07199]
  PRKAG2 (122438890): 5'-AMP-activated protein kinase subunit gamma-2 isoform X1 [K07200]
  PRKAG3 (122426666): 5'-AMP-activated protein kinase subunit gamma-3 isoform X1 [K07200]
  PRKAG1 (122427653): 5'-AMP-activated protein kinase subunit gamma-1 [K07200]
  PLIN1 (122455155): perilipin-1 [K08768]
  PPARGC1A (122422098): peroxisome proliferator-activated receptor gamma coactivator 1-alpha isoform X1 [K07202]
  UCP1 (122454348): mitochondrial brown fat uncoupling protein 1 isoform X1 [K08769]
  NRF1 (122438634): nuclear respiratory factor 1 isoform X1 [K11831]
  TFAM (122446286): transcription factor A, mitochondrial [K11830]
  KLF2 (122440672): Krueppel-like factor 2 [K17845]
  SPHK2 (122420263): sphingosine kinase 2 isoform X1 [K04718; EC 2.7.1.91]
  SPHK1 (122437088): sphingosine kinase 1 isoform X1 [K04718; EC 2.7.1.91]
  GNA13 (122426182): guanine nucleotide-binding protein subunit alpha-13 [K04639]
  CAMK4 (122439461): calcium/calmodulin-dependent protein kinase type IV [K05869; EC 2.7.11.17]
  HDAC5 (122440696): histone deacetylase 5 isoform X1 [K11406; EC 3.5.1.98]
  HDAC4 (122437315): histone deacetylase 4 [K11406; EC 3.5.1.98]
  MEF2A (122419624): myocyte-specific enhancer factor 2A isoform X1 [K09260]
  122440783: myocyte-specific enhancer factor 2B-like isoform X1 [K09261]
  MEF2C (122439544): myocyte-specific enhancer factor 2C isoform X1 [K04454]
  MEF2D (122432038): LOW QUALITY PROTEIN: myocyte-specific enhancer factor 2D [K09262]
  TGFBR1 (122453210): TGF-beta receptor type-1 isoform X1 [K04674; EC 2.7.11.30]
  SMAD2 (122425874): mothers against decapentaplegic homolog 2 [K04500]
  SMAD3 (122443073): mothers against decapentaplegic homolog 3 [K23605]
  SMAD4 (122425381): mothers against decapentaplegic homolog 4 [K04501]
  ACTA2 (122446183): actin, aortic smooth muscle [K12313]
  CDH1 (122421517): cadherin-1 isoform X1 [K05689]
  CCN2 (122434030): CCN family member 2 [K06827]
  AGTR1 (122445077): type-1 angiotensin II receptor [K04166]
  SERPINE1 (122433325): plasminogen activator inhibitor 1 [K03982]
  PLAT (122432505): tissue-type plasminogen activator [K01343; EC 3.4.21.68]
